Glycerophospholipid metabolism in Aeromonas sobria

Class: Membrane lipid metabolism. Proteins placed by automatic annotation (unreviewed entries).

Member: glycerol-3-phosphate dehydrogenase [NAD(P)(+)] (EC 1.1.1.94); glycerol-3-phosphate dehydrogenase (NAD(+)) (EC 1.1.1.8). Genes: gpsA (CJP16_20995, A0A1S2CZE5)
  sn-glycerol 3-phosphate + NAD(+) = dihydroxyacetone phosphate + NADH + H(+) [RHEA:11092]
  sn-glycerol 3-phosphate + NADP(+) = dihydroxyacetone phosphate + NADPH + H(+) [RHEA:11096]
